Pathway: Pantothenate and CoA biosynthesis - Vespa crabro (European hornet)
KEGG pathway vcrb00770
Organism: Vespa crabro (European hornet) (Eukaryotes > Animals > Insects > Hymenoptera)
Projected from a reference pathway through KEGG orthologs, so not all of it need apply to this organism.
Class: Metabolism > Metabolism of cofactors and vitamins

Coenzyme A biosynthesis, pantothenate => CoA (module M00120, complete in this genome):
Step 1: Pantothenate => D-4'-Phosphopantothenate. ATP + Pantothenate <=> ADP + D-4'-Phosphopantothenate (R03018, EC 2.7.1.33). Catalysed by type II pantothenate kinase: fbl (124423245).
Step 2: D-4'-Phosphopantothenate => (R)-4'-Phosphopantothenoyl-L-cysteine. ATP + D-4'-Phosphopantothenate + L-Cysteine <=> AMP + Diphosphate + (R)-4'-Phosphopantothenoyl-L-cysteine (R04230, EC 6.3.2.51). Catalysed by phosphopantothenate---cysteine ligase (ATP): Ppcs (124429478).
Step 3: (R)-4'-Phosphopantothenoyl-L-cysteine => Pantetheine 4'-phosphate. (R)-4'-Phosphopantothenoyl-L-cysteine <=> Pantetheine 4'-phosphate + CO2 (R03269, EC 4.1.1.36). Catalysed by phosphopantothenoylcysteine decarboxylase: Ppcdc (124431234).
Step 4: Pantetheine 4'-phosphate <=> Dephospho-CoA. ATP + Pantetheine 4'-phosphate <=> Diphosphate + Dephospho-CoA (R03035, EC 2.7.7.3). Catalysed by phosphopantetheine adenylyltransferase / dephospho-CoA kinase: Ppat-Dpck (124427255).
Step 5: Dephospho-CoA => CoA. ATP + Dephospho-CoA <=> ADP + CoA (R00130, EC 2.7.1.24). Catalysed by phosphopantetheine adenylyltransferase / dephospho-CoA kinase: Ppat-Dpck.

Pyrimidine degradation, uracil => beta-alanine, thymine => 3-aminoisobutanoate (module M00046, complete in this genome):
Step 1: Uracil <=> 5,6-Dihydrouracil. 5,6-Dihydrouracil + NADP+ <=> Uracil + NADPH + H+ (R00978, EC 1.3.1.2). Catalysed by dihydropyrimidine dehydrogenase (NADP+): su(r) (124431525).
Step 2: 5,6-Dihydrouracil => 3-Ureidopropionate. 5,6-Dihydrouracil + H2O <=> 3-Ureidopropionate (R02269, EC 3.5.2.2). Catalysed by dihydropyrimidinase: CRMP (124432112).
Step 3: 3-Ureidopropionate => beta-Alanine. 3-Ureidopropionate + H2O <=> beta-Alanine + CO2 + Ammonia (R00905, EC 3.5.1.6). Catalysed by beta-ureidopropionase: pyd3 (124427151).
Step 4: New starting compound: Thymine => (R)-5,6-Dihydrothymine. (R)-5,6-Dihydrothymine + NADP+ <=> Thymine + NADPH + H+ (R01415, EC 1.3.1.2). Catalysed by dihydropyrimidine dehydrogenase (NADP+): su(r).
Step 5: (R)-5,6-Dihydrothymine => (R)-3-Ureidoisobutyrate. (R)-5,6-Dihydrothymine + H2O <=> (R)-3-Ureidoisobutyrate (R03055, EC 3.5.2.2). Catalysed by dihydropyrimidinase: CRMP.
Step 6: (R)-3-Ureidoisobutyrate => (R)-3-Amino-2-methylpropanoate. (R)-3-Ureidoisobutyrate + H2O <=> (R)-3-Amino-2-methylpropanoate + CO2 + Ammonia (R04666, EC 3.5.1.6). Catalysed by beta-ureidopropionase: pyd3.

Further reactions:
L-Valine <=> 3-Methyl-2-oxobutanoic acid. L-Valine + 2-Oxoglutarate <=> 3-Methyl-2-oxobutanoic acid + L-Glutamate (R01214, EC 2.6.1.42). Catalysed by branched-chain amino acid aminotransferase: Bcat (124431751).
L-Aspartate => beta-Alanine. L-Aspartate <=> beta-Alanine + CO2 (R00489, EC 4.1.1.11). Catalysed by sulfinoalanine decarboxylase / aspartate 1-decarboxylase: black (124421899), 124425472, 124428532.
3-Aminopropanal => beta-Alanine. 3-Aminopropanal + NAD+ + H2O <=> beta-Alanine + NADH + H+ (R00904, EC 1.2.1.3). Catalysed by aldehyde dehydrogenase (NAD+): 124424733, Aldh (124429971).
CoA + Apo-[acyl-carrier protein] => Acyl-carrier protein + Adenosine 3',5'-bisphosphate. CoA + Apo-[acyl-carrier protein] <=> Adenosine 3',5'-bisphosphate + Acyl-carrier protein (R01625, EC 2.7.8.-). Catalysed by 4'-phosphopantetheinyl transferase: 124424641.
Pantetheine => Pantetheine 4'-phosphate. ATP + Pantetheine <=> ADP + Pantetheine 4'-phosphate (R02971, EC 2.7.1.33). Catalysed by type II pantothenate kinase: fbl.
N-((R)-Pantothenoyl)-L-cysteine => (R)-4'-Phosphopantothenoyl-L-cysteine. ATP + N-((R)-Pantothenoyl)-L-cysteine <=> ADP + (R)-4'-Phosphopantothenoyl-L-cysteine (R04391, EC 2.7.1.33). Catalysed by type II pantothenate kinase: fbl.

Modules complete in this genome:
Pyrimidine degradation, uracil => beta-alanine, thymine => 3-aminoisobutanoate (M00046)
Coenzyme A biosynthesis, pantothenate => CoA (M00120)
